# Histidine metabolism - Aquihabitans daechungensis
KEGG pathway adae00340
Organism: Aquihabitans daechungensis (Prokaryotes > Bacteria > Actinomycetota > Aquihabitans)
Genes are placed on KEGG's reference pathway by orthology. The organism may not use every step.
Only part of this genome's gene assignments is listed here.
Class: Metabolism > Amino acid metabolism

Reactions:
* 5-Phospho-alpha-D-ribose 1-diphosphate <=> 1-(5-Phospho-D-ribosyl)-ATP. 1-(5-Phospho-D-ribosyl)-ATP + Diphosphate <=> ATP + 5-Phospho-alpha-D-ribose 1-diphosphate (R01071, EC 2.4.2.17). Catalysed by ATP phosphoribosyltransferase: hisG (ACE2AJ_02190).
* Phosphoribosyl-AMP => 5-(5-Phospho-D-ribosylaminoformimino)-1-(5-phosphoribosyl)-imidazole-4-carboxamide. Phosphoribosyl-AMP + H2O <=> 5-(5-Phospho-D-ribosylaminoformimino)-1-(5-phosphoribosyl)-imidazole-4-carboxamide (R04037, EC 3.5.4.19). Catalysed by phosphoribosyl-AMP cyclohydrolase: hisI (ACE2AJ_19455).
* N-(5'-Phospho-D-1'-ribulosylformimino)-5-amino-1-(5''-phospho-D-ribosyl)-4-imidazolecarboxamide => D-erythro-1-(Imidazol-4-yl)glycerol 3-phosphate. N-(5'-Phospho-D-1'-ribulosylformimino)-5-amino-1-(5''-phospho-D-ribosyl)-4-imidazolecarboxamide + L-Glutamine <=> D-erythro-1-(Imidazol-4-yl)glycerol 3-phosphate + 1-(5'-Phosphoribosyl)-5-amino-4-imidazolecarboxamide + L-Glutamate (R04558, EC 4.3.2.10). Catalysed by imidazole glycerol-phosphate synthase subunit HisF: hisF (ACE2AJ_19445).
* L-Histidinol => L-Histidinal. L-Histidinol + NAD+ <=> L-Histidinal + NADH + H+ (R03012, EC 1.1.1.23). Catalysed by histidinol dehydrogenase: hisD (ACE2AJ_19375).
* L-Histidinal => L-Histidine. L-Histidinal + H2O + NAD+ <=> L-Histidine + NADH + H+ (R01163, EC 1.1.1.23). Catalysed by histidinol dehydrogenase: hisD.
